A KEGG organism pathway
Organism: Kerstersia gyiorum (Prokaryotes > Bacteria > Betaproteobacteria > Kerstersia)
Projected from a reference pathway through KEGG orthologs, so not all of it need apply to this organism.

## Interactions and regulation (reference wiring, genes placed by orthology)
  Key: -> activation, -| inhibition, => induced expression, =| repressed expression, --- binding, -+- dissociation, ..> indirect effect, -/- lost interaction, ... state change.
  ptsP -> EHF36_07125 [ptsH] (phosphorylation)
  EHF36_07125 [ptsH] -> EHF36_07120 [manXa] (phosphorylation)
  EHF36_07120 [manXa] is linked to D-Mannose 6-phosphate (relation type not given)
  D-Mannose is linked to EHF36_07120 [manXa] (relation type not given)
  Nitrogen is linked to EHF36_01440 [ptsN] (relation type not given)

## Genes
  ptsP (EHF36_07130): phosphoenolpyruvate--protein phosphotransferase [K08483; EC 2.7.3.9]
  EHF36_07125: HPr family phosphocarrier protein [K02784]
  EHF36_07120: PTS mannose transporter subunit IIA [K02793; EC 2.7.1.191]
  EHF36_01440: PTS sugar transporter subunit IIA [K02806; EC 2.7.1.-]

Name of this pathway: Phosphotransferase system (PTS) - Kerstersia gyiorum
KEGG pathway kgy02060
Class: Environmental Information Processing > Membrane transport
